ecModel (Yeast-Species-GEMs, ec_Komagataella_pastoris_GEM): Fatty acid metabolism (part 2 of 2)
Organism: Komagataella pastoris (genes given as their S. cerevisiae orthologs)
143 reactions and 20 genes.

72. stearoyl-CoA desaturase (n-C18:0CoA -> n-C18:1CoA), ER membrane (No1)
   H+ [endoplasmic reticulum membrane] + stearoyl-CoA [endoplasmic reticulum membrane] + oxygen [endoplasmic reticulum membrane] + NADH [endoplasmic reticulum membrane] + 0.00079365 prot_P21147 [cytoplasm] -> 2 H2O [endoplasmic reticulum membrane] + NAD [endoplasmic reticulum membrane] + oleoyl-CoA [endoplasmic reticulum membrane]
   Genes: OLE1 [YGL055W]

73. fatty-acid--CoA ligase (octadecenoate), ER membrane (reversible) (No1)
   oleoyl-CoA [endoplasmic reticulum membrane] + AMP [endoplasmic reticulum membrane] + diphosphate [endoplasmic reticulum membrane] + 0.00023148 prot_P30624 [cytoplasm] -> coenzyme A [endoplasmic reticulum membrane] + ATP [endoplasmic reticulum membrane] + oleate [endoplasmic reticulum membrane]
   Genes: FAA1 [YOR317W]

74. fatty-acid--CoA ligase (octadecenoate), ER membrane (No1)
   coenzyme A [endoplasmic reticulum membrane] + ATP [endoplasmic reticulum membrane] + oleate [endoplasmic reticulum membrane] + 0.0095785 prot_P30624 [cytoplasm] -> oleoyl-CoA [endoplasmic reticulum membrane] + AMP [endoplasmic reticulum membrane] + diphosphate [endoplasmic reticulum membrane]
   Genes: FAA1 [YOR317W]

75. fatty-acid--CoA ligase (octadecanoate), ER membrane (reversible) (No1)
   stearoyl-CoA [endoplasmic reticulum membrane] + AMP [endoplasmic reticulum membrane] + diphosphate [endoplasmic reticulum membrane] + 0.00023148 prot_P30624 [cytoplasm] -> coenzyme A [endoplasmic reticulum membrane] + ATP [endoplasmic reticulum membrane] + stearate [endoplasmic reticulum membrane]
   Genes: FAA1 [YOR317W]

76. fatty-acid--CoA ligase (octadecanoate), ER membrane (No1)
   coenzyme A [endoplasmic reticulum membrane] + ATP [endoplasmic reticulum membrane] + stearate [endoplasmic reticulum membrane] + 0.0095785 prot_P30624 [cytoplasm] -> stearoyl-CoA [endoplasmic reticulum membrane] + AMP [endoplasmic reticulum membrane] + diphosphate [endoplasmic reticulum membrane]
   Genes: FAA1 [YOR317W]

77. B-hydroxyacyl-CoA dehydratase (trans-octadec-2-enoyl-CoA) (reversible) (No1)
   H2O [endoplasmic reticulum membrane] + trans-octadec-2-enoyl-CoA [endoplasmic reticulum membrane] + 6.3131e-11 prot_P40857 [cytoplasm] -> 3-hydroxyoctadecanoyl-CoA [endoplasmic reticulum membrane]
   Genes: PHS1 [YJL097W]

78. palmitoyl-CoA desaturase (n-C16:0CoA -> n-C16:1CoA), ER membrane (No1)
   H+ [endoplasmic reticulum membrane] + palmitoyl-CoA [endoplasmic reticulum membrane] + oxygen [endoplasmic reticulum membrane] + NADH [endoplasmic reticulum membrane] + 0.00055556 prot_P21147 [cytoplasm] -> 2 H2O [endoplasmic reticulum membrane] + palmitoleoyl-CoA(4-) [endoplasmic reticulum membrane] + NAD [endoplasmic reticulum membrane]
   Genes: OLE1 [YGL055W]

79. fatty-acid--CoA ligase (hexadecenoate), ER membrane (reversible) (No1)
   palmitoleoyl-CoA(4-) [endoplasmic reticulum membrane] + AMP [endoplasmic reticulum membrane] + diphosphate [endoplasmic reticulum membrane] + 0.00023148 prot_P30624 [cytoplasm] -> coenzyme A [endoplasmic reticulum membrane] + ATP [endoplasmic reticulum membrane] + palmitoleate [endoplasmic reticulum membrane]
   Genes: FAA1 [YOR317W]

80. fatty-acid--CoA ligase (hexadecenoate), ER membrane (No1)
   coenzyme A [endoplasmic reticulum membrane] + ATP [endoplasmic reticulum membrane] + palmitoleate [endoplasmic reticulum membrane] + 0.0095785 prot_P30624 [cytoplasm] -> palmitoleoyl-CoA(4-) [endoplasmic reticulum membrane] + AMP [endoplasmic reticulum membrane] + diphosphate [endoplasmic reticulum membrane]
   Genes: FAA1 [YOR317W]

81. fatty-acid--CoA ligase (hexadecanoate), ER membrane (reversible) (No1)
   palmitoyl-CoA [endoplasmic reticulum membrane] + AMP [endoplasmic reticulum membrane] + diphosphate [endoplasmic reticulum membrane] + 0.00023148 prot_P30624 [cytoplasm] -> coenzyme A [endoplasmic reticulum membrane] + ATP [endoplasmic reticulum membrane] + palmitate [endoplasmic reticulum membrane]
   Genes: FAA1 [YOR317W]

82. fatty-acid--CoA ligase (hexadecanoate), ER membrane (No1)
   coenzyme A [endoplasmic reticulum membrane] + ATP [endoplasmic reticulum membrane] + palmitate [endoplasmic reticulum membrane] + 0.0095785 prot_P30624 [cytoplasm] -> palmitoyl-CoA [endoplasmic reticulum membrane] + AMP [endoplasmic reticulum membrane] + diphosphate [endoplasmic reticulum membrane]
   Genes: FAA1 [YOR317W]

83. B-hydroxyacyl-CoA dehydratase (trans-hexadec-2-enoyl-CoA) (reversible) (No1)
   H2O [endoplasmic reticulum membrane] + trans-hexadec-2-enoyl-CoA [endoplasmic reticulum membrane] + 6.3131e-11 prot_P40857 [cytoplasm] -> (S)-3-hydroxypalmitoyl-CoA [endoplasmic reticulum membrane]
   Genes: PHS1 [YJL097W]

84. acetyl-CoA C-acyltransferase (acetyl-CoA) (No1)
   coenzyme A [peroxisome] + acetoacetyl-CoA [peroxisome] + 1.8769e-05 prot_P27796 [cytoplasm] -> 2 acetyl-CoA [peroxisome]
   Genes: POT1 [YIL160C]

85. acetyl-CoA C-acyltransferase (butanoyl-CoA) (No1)
   coenzyme A [peroxisome] + 3-oxohexanoyl-CoA [peroxisome] + 1.8769e-05 prot_P27796 [cytoplasm] -> acetyl-CoA [peroxisome] + butanoyl-CoA [peroxisome]
   Genes: POT1 [YIL160C]

86. acyl-CoA oxidase (butanoyl-CoA) (No1)
   oxygen [peroxisome] + butanoyl-CoA [peroxisome] + 3.5613e-06 prot_P13711 [cytoplasm] -> hydrogen peroxide [peroxisome] + but-2-enoyl-CoA [peroxisome]
   Genes: POX1 [YGL205W]

87. acetyl-CoA C-acyltransferase (hexanoyl-CoA) (No1)
   coenzyme A [peroxisome] + 3-oxooctanoyl-CoA [peroxisome] + 1.8769e-05 prot_P27796 [cytoplasm] -> acetyl-CoA [peroxisome] + hexanoyl-CoA [peroxisome]
   Genes: POT1 [YIL160C]

88. acyl-CoA oxidase (hexanoyl-CoA) (No1)
   oxygen [peroxisome] + hexanoyl-CoA [peroxisome] + 3.2337e-05 prot_P13711 [cytoplasm] -> hydrogen peroxide [peroxisome] + trans-hex-2-enoyl-CoA [peroxisome]
   Genes: POX1 [YGL205W]

89. acetyl-CoA C-acyltransferase (stearoyl-CoA) (No1)
   coenzyme A [peroxisome] + 3-oxoicosanoyl-CoA [peroxisome] + 1.8769e-05 prot_P27796 [cytoplasm] -> acetyl-CoA [peroxisome] + stearoyl-CoA [peroxisome]
   Genes: POT1 [YIL160C]

90. acyl-CoA oxidase (octadecanoyl-CoA) (No1)
   oxygen [peroxisome] + stearoyl-CoA [peroxisome] + 3.5613e-06 prot_P13711 [cytoplasm] -> hydrogen peroxide [peroxisome] + trans-octadec-2-enoyl-CoA [peroxisome]
   Genes: POX1 [YGL205W]

91. fatty-acid--CoA ligase (octadecanoate), peroxisome (reversible) (No1)
   AMP [peroxisome] + diphosphate [peroxisome] + stearoyl-CoA [peroxisome] + 0.00023148 prot_P39518 [cytoplasm] -> ATP [peroxisome] + coenzyme A [peroxisome] + stearate [peroxisome]
   Genes: FAA2 [YER015W]

92. fatty-acid--CoA ligase (octadecanoate), peroxisome (No1)
   ATP [peroxisome] + coenzyme A [peroxisome] + stearate [peroxisome] + 0.0095785 prot_P39518 [cytoplasm] -> AMP [peroxisome] + diphosphate [peroxisome] + stearoyl-CoA [peroxisome]
   Genes: FAA2 [YER015W]

93. acetyl-CoA C-acyltransferase (icosanoyl-CoA) (No1)
   coenzyme A [peroxisome] + 3-oxodocosanoyl-CoA [peroxisome] + 1.8769e-05 prot_P27796 [cytoplasm] -> acetyl-CoA [peroxisome] + icosanoyl-CoA [peroxisome]
   Genes: POT1 [YIL160C]

94. acyl-CoA oxidase (icosanoyl-CoA) (No1)
   oxygen [peroxisome] + icosanoyl-CoA [peroxisome] + 3.5613e-06 prot_P13711 [cytoplasm] -> hydrogen peroxide [peroxisome] + trans-icos-2-enoyl-CoA [peroxisome]
   Genes: POX1 [YGL205W]

95. acetyl-CoA C-acyltransferase (docosanoyl-CoA) (No1)
   coenzyme A [peroxisome] + 3-oxotetracosanoyl-CoA [peroxisome] + 1.8769e-05 prot_P27796 [cytoplasm] -> acetyl-CoA [peroxisome] + docosanoyl-CoA [peroxisome]
   Genes: POT1 [YIL160C]

96. acyl-CoA oxidase (docosanoyl-CoA) (No1)
   oxygen [peroxisome] + docosanoyl-CoA [peroxisome] + 3.5613e-06 prot_P13711 [cytoplasm] -> hydrogen peroxide [peroxisome] + trans-docos-2-enoyl-CoA [peroxisome]
   Genes: POX1 [YGL205W]

97. acetyl-CoA C-acyltransferase (cis-tetradec-7-enoyl-CoA) (No1)
   coenzyme A [peroxisome] + 3-oxo-cis-hexadec-9-enoyl-CoA [peroxisome] + 1.8769e-05 prot_P27796 [cytoplasm] -> acetyl-CoA [peroxisome] + cis-tetradec-7-enoyl-CoA [peroxisome]
   Genes: POT1 [YIL160C]

98. acyl-CoA oxidase (cis-tetradec-7-enoyl-CoA) (No1)
   oxygen [peroxisome] + cis-tetradec-7-enoyl-CoA [peroxisome] + 3.5613e-06 prot_P13711 [cytoplasm] -> hydrogen peroxide [peroxisome] + trans-2,cis-7-tetradecadienoyl-CoA [peroxisome]
   Genes: POX1 [YGL205W]

99. acetyl-CoA C-acyltransferase (cis-dodec-5-enoyl-CoA) (No1)
   coenzyme A [peroxisome] + 3-oxo-cis-tetradec-7-enoyl-CoA [peroxisome] + 1.8769e-05 prot_P27796 [cytoplasm] -> acetyl-CoA [peroxisome] + cis-dodec-5-enoyl-CoA [peroxisome]
   Genes: POT1 [YIL160C]

100. acyl-CoA oxidase (cis-dodec-5-enoyl-CoA) (No1)
   oxygen [peroxisome] + cis-dodec-5-enoyl-CoA [peroxisome] + 3.5613e-06 prot_P13711 [cytoplasm] -> hydrogen peroxide [peroxisome] + trans-2,cis-5-dodecadienoyl-CoA [peroxisome]
   Genes: POX1 [YGL205W]

101. acetyl-CoA C-acyltransferase (cis-dec-3-enoyl-CoA) (No1)
   coenzyme A [peroxisome] + 3-oxo-cis-dodec-5-enoyl-CoA [peroxisome] + 1.8769e-05 prot_P27796 [cytoplasm] -> acetyl-CoA [peroxisome] + cis-dec-3-enoyl-CoA [peroxisome]
   Genes: POT1 [YIL160C]

102. acetyl-CoA C-acyltransferase (cis-hexadec-7-enoyl-CoA) (No1)
   coenzyme A [peroxisome] + 3-oxo-cis-octadec-9-enoyl-CoA [peroxisome] + 1.8769e-05 prot_P27796 [cytoplasm] -> acetyl-CoA [peroxisome] + cis-hexadec-7-enoyl-CoA [peroxisome]
   Genes: POT1 [YIL160C]

103. acyl-CoA oxidase (cis-hexadec-7-enoyl-CoA) (No1)
   oxygen [peroxisome] + cis-hexadec-7-enoyl-CoA [peroxisome] + 3.5613e-06 prot_P13711 [cytoplasm] -> hydrogen peroxide [peroxisome] + trans-2,cis-7-hexadecadienoyl-CoA [peroxisome]
   Genes: POX1 [YGL205W]

104. acetyl-CoA C-acyltransferase (cis-tetradec-5-enoyl-CoA) (No1)
   coenzyme A [peroxisome] + 3-oxo-cis-hexadec-7-enoyl-CoA [peroxisome] + 1.8769e-05 prot_P27796 [cytoplasm] -> acetyl-CoA [peroxisome] + cis-tetradec-5-enoyl-CoA [peroxisome]
   Genes: POT1 [YIL160C]

105. acyl-CoA oxidase (cis-tetradec-5-enoyl-CoA) (No1)
   oxygen [peroxisome] + cis-tetradec-5-enoyl-CoA [peroxisome] + 3.5613e-06 prot_P13711 [cytoplasm] -> hydrogen peroxide [peroxisome] + trans-2,cis-5-tetradecadienoyl-CoA [peroxisome]
   Genes: POX1 [YGL205W]

106. acetyl-CoA C-acyltransferase (cis-dodec-3-enoyl-CoA) (No1)
   coenzyme A [peroxisome] + 3-oxo-cis-tetradec-5-enoyl-CoA [peroxisome] + 1.8769e-05 prot_P27796 [cytoplasm] -> acetyl-CoA [peroxisome] + cis-dodec-3-enoyl-CoA [peroxisome]
   Genes: POT1 [YIL160C]

107. palmitoyl-CoA hydrolase, EC 3.1.2.2, 3.1.2.22
   H2O + palmitoyl-CoA -> coenzyme A + H+ + palmitate  (cytoplasm)
   Genes: PAS_chr2-2_0107

108. acetyl-CoA C-acetyltransferase (No1)
   2 acetyl-CoA + 0.00026455 prot_P41338 -> acetoacetyl-CoA + coenzyme A  (cytoplasm)
   Genes: ERG10 [YPL028W]

109. acetyl-CoA C-acetyltransferase (reversible) (No1)
   acetoacetyl-CoA + coenzyme A + 5.5556e-11 prot_P41338 -> 2 acetyl-CoA  (cytoplasm)
   Genes: ERG10 [YPL028W]

110. acetyl-CoA carboxylase, reaction (No1)
   acetyl-CoA + ATP + bicarbonate + 0.00022584 prot_Q00955 + 0.00022584 prot_P48445 -> ADP + H+ + malonyl-CoA + phosphate  (cytoplasm)
   Genes: BPL1 [YDL141W] and ACC1 [YNR016C]

111. fatty-acyl-CoA synthase (n-C16:0CoA) (No1)
   acetyl-CoA + 21 H+ + 7 malonyl-CoA + 14 NADPH + 2.3148e-06 prot_P07149 + 2.3148e-06 prot_P19097 -> 7 carbon dioxide + 7 coenzyme A + 7 H2O + 14 NADP(+) + palmitoyl-CoA  (cytoplasm)
   Genes: FAS1 [YKL182W] and FAS2 [YPL231W]

112. fatty-acyl-CoA synthase (n-C18:0CoA) (No1)
   acetyl-CoA + 24 H+ + 8 malonyl-CoA + 16 NADPH + 2.3148e-06 prot_P07149 + 2.3148e-06 prot_P19097 -> 8 carbon dioxide + 8 coenzyme A + 8 H2O + 16 NADP(+) + stearoyl-CoA  (cytoplasm)
   Genes: FAS1 [YKL182W] and FAS2 [YPL231W]

113. acetyl-CoA C-acetyltransferase (No1)
   2 acetyl-CoA [mitochondrion] + 0.00026455 prot_P41338 [cytoplasm] -> acetoacetyl-CoA [mitochondrion] + coenzyme A [mitochondrion]
   Genes: ERG10 [YPL028W]

114. acetyl-CoA C-acetyltransferase (reversible) (No1)
   acetoacetyl-CoA [mitochondrion] + coenzyme A [mitochondrion] + 5.5556e-11 prot_P41338 [cytoplasm] -> 2 acetyl-CoA [mitochondrion]
   Genes: ERG10 [YPL028W]

115. acetyl-Coa carboxylase (No1)
   acetyl-CoA [mitochondrion] + ATP [mitochondrion] + bicarbonate [mitochondrion] + 9.2285e-06 prot_Q00955 [cytoplasm] -> ADP [mitochondrion] + H+ [mitochondrion] + malonyl-CoA [mitochondrion] + phosphate [mitochondrion]
   Genes: ACC1 [YNR016C]

116. fatty-acid--CoA ligase (dodecanoate), ER membrane (No1)
   coenzyme A [endoplasmic reticulum membrane] + ATP [endoplasmic reticulum membrane] + laurate [endoplasmic reticulum membrane] + 0.0095785 prot_P30624 [cytoplasm] -> lauroyl-CoA [endoplasmic reticulum membrane] + AMP [endoplasmic reticulum membrane] + diphosphate [endoplasmic reticulum membrane]
   Genes: FAA1 [YOR317W]

117. fatty-acid--CoA ligase (dodecanoate), ER membrane (reversible) (No1)
   lauroyl-CoA [endoplasmic reticulum membrane] + AMP [endoplasmic reticulum membrane] + diphosphate [endoplasmic reticulum membrane] + 0.00023148 prot_P30624 [cytoplasm] -> coenzyme A [endoplasmic reticulum membrane] + ATP [endoplasmic reticulum membrane] + laurate [endoplasmic reticulum membrane]
   Genes: FAA1 [YOR317W]

118. fatty-acid--CoA ligase (dodecanoate), lipid particle (No1)
   coenzyme A [lipid particle] + ATP [lipid particle] + laurate [lipid particle] + 0.0095785 prot_P30624 [cytoplasm] -> diphosphate [lipid particle] + AMP [lipid particle] + lauroyl-CoA [lipid particle]
   Genes: FAA1 [YOR317W]

119. fatty-acid--CoA ligase (dodecanoate), lipid particle (reversible) (No1)
   diphosphate [lipid particle] + AMP [lipid particle] + lauroyl-CoA [lipid particle] + 0.00023148 prot_P30624 [cytoplasm] -> coenzyme A [lipid particle] + ATP [lipid particle] + laurate [lipid particle]
   Genes: FAA1 [YOR317W]

120. fatty-acid--CoA ligase (tetradecanoate), lipid particle (No1)
   coenzyme A [lipid particle] + ATP [lipid particle] + myristate [lipid particle] + 0.0095785 prot_P30624 [cytoplasm] -> diphosphate [lipid particle] + AMP [lipid particle] + myristoyl-CoA [lipid particle]
   Genes: FAA1 [YOR317W]

121. fatty-acid--CoA ligase (tetradecanoate), lipid particle (reversible) (No1)
   diphosphate [lipid particle] + AMP [lipid particle] + myristoyl-CoA [lipid particle] + 0.00023148 prot_P30624 [cytoplasm] -> coenzyme A [lipid particle] + ATP [lipid particle] + myristate [lipid particle]
   Genes: FAA1 [YOR317W]

122. fatty-acid--CoA ligase (hexadecanoate), lipid particle (No1)
   coenzyme A [lipid particle] + ATP [lipid particle] + palmitate [lipid particle] + 0.0095785 prot_P30624 [cytoplasm] -> diphosphate [lipid particle] + AMP [lipid particle] + palmitoyl-CoA [lipid particle]
   Genes: FAA1 [YOR317W]

123. fatty-acid--CoA ligase (hexadecanoate), lipid particle (reversible) (No1)
   diphosphate [lipid particle] + AMP [lipid particle] + palmitoyl-CoA [lipid particle] + 0.00023148 prot_P30624 [cytoplasm] -> coenzyme A [lipid particle] + ATP [lipid particle] + palmitate [lipid particle]
   Genes: FAA1 [YOR317W]

124. fatty-acid--CoA ligase (hexadecenoate), lipid particle (No1)
   coenzyme A [lipid particle] + ATP [lipid particle] + palmitoleate [lipid particle] + 0.0095785 prot_P30624 [cytoplasm] -> diphosphate [lipid particle] + AMP [lipid particle] + palmitoleoyl-CoA(4-) [lipid particle]
   Genes: FAA1 [YOR317W]

125. fatty-acid--CoA ligase (hexadecenoate), lipid particle (reversible) (No1)
   diphosphate [lipid particle] + AMP [lipid particle] + palmitoleoyl-CoA(4-) [lipid particle] + 0.00023148 prot_P30624 [cytoplasm] -> coenzyme A [lipid particle] + ATP [lipid particle] + palmitoleate [lipid particle]
   Genes: FAA1 [YOR317W]

126. fatty-acid--CoA ligase (octadecanoate), lipid particle (No1)
   coenzyme A [lipid particle] + ATP [lipid particle] + stearate [lipid particle] + 0.0095785 prot_P30624 [cytoplasm] -> diphosphate [lipid particle] + AMP [lipid particle] + stearoyl-CoA [lipid particle]
   Genes: FAA1 [YOR317W]

127. fatty-acid--CoA ligase (octadecanoate), lipid particle (reversible) (No1)
   diphosphate [lipid particle] + AMP [lipid particle] + stearoyl-CoA [lipid particle] + 0.00023148 prot_P30624 [cytoplasm] -> coenzyme A [lipid particle] + ATP [lipid particle] + stearate [lipid particle]
   Genes: FAA1 [YOR317W]

128. fatty-acid--CoA ligase (octadecenoate), lipid particle (No1)
   coenzyme A [lipid particle] + ATP [lipid particle] + oleate [lipid particle] + 0.0095785 prot_P30624 [cytoplasm] -> diphosphate [lipid particle] + AMP [lipid particle] + oleoyl-CoA [lipid particle]
   Genes: FAA1 [YOR317W]

129. fatty-acid--CoA ligase (octadecenoate), lipid particle (reversible) (No1)
   diphosphate [lipid particle] + AMP [lipid particle] + oleoyl-CoA [lipid particle] + 0.00023148 prot_P30624 [cytoplasm] -> coenzyme A [lipid particle] + ATP [lipid particle] + oleate [lipid particle]
   Genes: FAA1 [YOR317W]

130. fatty-acid--CoA ligase (hexadecenoate), peroxisome (No1)
   ATP [peroxisome] + coenzyme A [peroxisome] + palmitoleate [peroxisome] + 0.0095785 prot_P39518 [cytoplasm] -> AMP [peroxisome] + diphosphate [peroxisome] + palmitoleoyl-CoA(4-) [peroxisome]
   Genes: FAA2 [YER015W]

131. acyl-CoA oxidase (palmitoleoyl-CoA) (No1)
   oxygen [peroxisome] + palmitoleoyl-CoA(4-) [peroxisome] + 3.5613e-06 prot_P13711 [cytoplasm] -> hydrogen peroxide [peroxisome] + trans-2,cis-9-hexadecadienoyl-CoA [peroxisome]
   Genes: POX1 [YGL205W]

132. fatty-acid--CoA ligase (hexadecenoate), peroxisome (reversible) (No1)
   AMP [peroxisome] + diphosphate [peroxisome] + palmitoleoyl-CoA(4-) [peroxisome] + 0.00023148 prot_P39518 [cytoplasm] -> ATP [peroxisome] + coenzyme A [peroxisome] + palmitoleate [peroxisome]
   Genes: FAA2 [YER015W]

133. fatty-acid--CoA ligase (octadecenoate), peroxisome (No1)
   ATP [peroxisome] + coenzyme A [peroxisome] + oleate [peroxisome] + 0.0095785 prot_P39518 [cytoplasm] -> AMP [peroxisome] + diphosphate [peroxisome] + oleoyl-CoA [peroxisome]
   Genes: FAA2 [YER015W]

134. acyl-CoA oxidase (oleoyl-CoA) (No1)
   oleoyl-CoA [peroxisome] + oxygen [peroxisome] + 3.5613e-06 prot_P13711 [cytoplasm] -> hydrogen peroxide [peroxisome] + trans-2,cis-9-octadecadienoyl-CoA [peroxisome]
   Genes: POX1 [YGL205W]

135. fatty-acid--CoA ligase (octadecenoate), peroxisome (reversible) (No1)
   AMP [peroxisome] + diphosphate [peroxisome] + oleoyl-CoA [peroxisome] + 0.00023148 prot_P39518 [cytoplasm] -> ATP [peroxisome] + coenzyme A [peroxisome] + oleate [peroxisome]
   Genes: FAA2 [YER015W]

136. fatty-acid--CoA ligase (arachidate), cell envelope (No1)
   ATP [cell envelope] + coenzyme A [cell envelope] + arachidate [cell envelope] + 0.0095785 prot_P30624 [cytoplasm] -> AMP [cell envelope] + diphosphate [cell envelope] + icosanoyl-CoA [cell envelope]
   Genes: FAA1 [YOR317W]

137. fatty-acid--CoA ligase (arachidate), cell envelope (reversible) (No1)
   AMP [cell envelope] + diphosphate [cell envelope] + icosanoyl-CoA [cell envelope] + 0.00023148 prot_P30624 [cytoplasm] -> ATP [cell envelope] + coenzyme A [cell envelope] + arachidate [cell envelope]
   Genes: FAA1 [YOR317W]

138. fatty-acid--CoA ligase (behenate), cell envelope (No1)
   ATP [cell envelope] + coenzyme A [cell envelope] + behenate [cell envelope] + 0.0095785 prot_P30624 [cytoplasm] -> AMP [cell envelope] + diphosphate [cell envelope] + docosanoyl-CoA [cell envelope]
   Genes: FAA1 [YOR317W]

139. fatty-acid--CoA ligase (behenate), cell envelope (reversible) (No1)
   AMP [cell envelope] + diphosphate [cell envelope] + docosanoyl-CoA [cell envelope] + 0.00023148 prot_P30624 [cytoplasm] -> ATP [cell envelope] + coenzyme A [cell envelope] + behenate [cell envelope]
   Genes: FAA1 [YOR317W]

140. fatty-acid--CoA ligase (lignoceric acid), cell envelope (No1)
   ATP [cell envelope] + coenzyme A [cell envelope] + lignoceric acid [cell envelope] + 0.0095785 prot_P30624 [cytoplasm] -> AMP [cell envelope] + diphosphate [cell envelope] + tetracosanoyl-CoA [cell envelope]
   Genes: FAA1 [YOR317W]

141. fatty-acid--CoA ligase (lignoceric acid), cell envelope (reversible) (No1)
   AMP [cell envelope] + diphosphate [cell envelope] + tetracosanoyl-CoA [cell envelope] + 0.00023148 prot_P30624 [cytoplasm] -> ATP [cell envelope] + coenzyme A [cell envelope] + lignoceric acid [cell envelope]
   Genes: FAA1 [YOR317W]

142. fatty-acid--CoA ligase (cerotic acid), cell envelope (No1)
   ATP [cell envelope] + coenzyme A [cell envelope] + cerotic acid [cell envelope] + 0.0095785 prot_P30624 [cytoplasm] -> AMP [cell envelope] + diphosphate [cell envelope] + hexacosanoyl-CoA [cell envelope]
   Genes: FAA1 [YOR317W]

143. fatty-acid--CoA ligase (cerotic acid), cell envelope (reversible) (No1)
   AMP [cell envelope] + diphosphate [cell envelope] + hexacosanoyl-CoA [cell envelope] + 0.00023148 prot_P30624 [cytoplasm] -> ATP [cell envelope] + coenzyme A [cell envelope] + cerotic acid [cell envelope]
   Genes: FAA1 [YOR317W]